L-methionine biosynthesis via salvage pathway in Parapontixanthobacter aurantiacus

Class: Amino-acid biosynthesis. Proteins placed by automatic annotation (unreviewed entries).

Sub-pathway: S-methyl-5-thio-alpha-D-ribose 1-phosphate from S-methyl-5'-thioadenosine (phosphorylase route)
Step 1 of 1: S-methyl-5'-thioadenosine phosphorylase (EC 2.4.2.28). Genes: mtnP (GRI38_11085, A0A844ZFL9)
  S-methyl-5'-thioadenosine + phosphate = 5-(methylsulfanyl)-alpha-D-ribose 1-phosphate + adenine [RHEA:11852]
